Gut microbiome atlas model msp_0433: Pantothenate and CoA biosynthesis
Organism: unclassified Lachnospiraceae (metagenomic species pangenome msp_0433)
13 reactions.
The model file names no subsystems; reactions are grouped by the subsystem or pathway that their identifiers have in BiGG, VMH, KEGG or MetaCyc, so a group may be only a fragment of its pathway.

1. 2-Acetolactate pyruvate-lyase (carboxylating) (rxn00003), EC 2.2.1.6, 4.1.3.18
   2 Pyruvate + H+ -> CO2 + ALCTT  (cytosol)

2. 2,3-Dihydroxy-3-methylbutanoate:NADP+ oxidoreductase (isomerizing) (rxn02186), EC 1.1.1.86
   NADPH + H+ + ALCTT -> NADP + 2,3-Dihydroxy-isovalerate  (cytosol)

3. 2,3-Dihydroxy-3-methylbutanoate hydro-lyase (rxn00898), EC 4.2.1.9
   2,3-Dihydroxy-isovalerate -> H2O + 3-Methyl-2-oxobutanoate  (cytosol)

4. 5,10-Methylenetetrahydrofolate:3-methyl-2-oxobutanoate (rxn00912), EC 2.1.2.11
   H2O + 3-Methyl-2-oxobutanoate + 5-10-Methylenetetrahydrofolate <-> Tetrahydrofolate + 2-Dehydropantoate  (cytosol)

5. ATP:pantothenate 4'-phosphotransferase (rxn02128), EC 2.7.1.33, 2.7.1.34
   ATP + Pantetheine -> ADP + Phosphopantetheine  (cytosol)

6. ATP:pantetheine-4'-phosphate adenylyltransferase (rxn02175), EC 2.7.7.3
   ATP + Phosphopantetheine <-> PPi + Dephospho-CoA  (cytosol)

7. ATP:dephospho-CoA 3'-phosphotransferase (rxn00100), EC 2.7.1.24
   ATP + Dephospho-CoA -> ADP + CoA  (cytosol)

8. Dephospho-CoA nucleotidohydrolase (rxn02176), EC 3.6.1.9
   H2O + Dephospho-CoA -> AMP + Phosphopantetheine  (cytosol)

9. ATP:pantothenate 4'-phosphotransferase (rxn03047), EC 2.7.1.33
   ATP + N-Pantothenoylcysteine <-> ADP + (R)-4'-Phosphopantothenoyl-L-cysteine  (cytosol)

10. N-[(R)-4'-Phosphopantothenoyl]-L-cysteine carboxy-lyase (rxn02341), EC 4.1.1.36
   H+ + (R)-4'-Phosphopantothenoyl-L-cysteine -> CO2 + Phosphopantetheine  (cytosol)

11. CoA:apo-[acyl-carrier-protein] pantetheinephosphotransferase (rxn06023), EC 2.7.8.7
   CoA + apo-ACP -> Adenosine 3-5-bisphosphate + ACP  (cytosol)

12. ATP:pantothenate 4'-phosphotransferase (rxn12510), EC 2.7.1.33
   ATP + PAN -> ADP + 4-phosphopantothenate  (cytosol)

13. phosphopantothenate-cysteine ligase (rxn09177), EC 6.3.2.5
   CTP + L-Cysteine + 4-phosphopantothenate -> PPi + CMP + (R)-4'-Phosphopantothenoyl-L-cysteine  (cytosol)